Organism: Eubacterium uniforme. Proteins placed by automatic annotation (unreviewed entries).

Sub-pathway: glycine from L-serine
Step 1 of 1: glycine hydroxymethyltransferase (EC 2.1.2.1). Genes: glyA (SAMN02745111_00058, A0A1T4V4B5)
  (6R)-5,10-methylene-5,6,7,8-tetrahydrofolate + glycine + H2O = (6S)-5,6,7,8-tetrahydrofolate + L-serine [RHEA:15481]

Pathway: glycine biosynthesis (amino-acid biosynthesis) in Eubacterium uniforme.
